# Steroid biosynthesis - Natrinema longum
KEGG pathway hlo00100
Organism: Natrinema longum (Prokaryotes > Archaea > Methanobacteriota > Natrinema)
Genes are placed on KEGG's reference pathway by orthology. The organism may not use every step.
Class: Metabolism > Lipid metabolism

Reactions:
  trans,trans-Farnesyl diphosphate => Presqualene diphosphate. 2 trans,trans-Farnesyl diphosphate <=> Diphosphate + Presqualene diphosphate (R00702, EC 2.5.1.21). Catalysed by farnesyl-diphosphate farnesyltransferase: J0X27_16985.
  Presqualene diphosphate => Squalene. Presqualene diphosphate + NADPH + H+ <=> Diphosphate + Squalene + NADP+ (R02872, EC 2.5.1.21). Catalysed by farnesyl-diphosphate farnesyltransferase: J0X27_16985.
